Organism: Maledivibacter halophilus. Proteins placed by automatic annotation (unreviewed entries).

Other members. Genes: efp (SAMN02194393_02579, A0A1T5L831)

Pathway: polypeptide chain elongation (protein biosynthesis) in Maledivibacter halophilus.
